Solute transport > carrier-mediated transport > APC superfamily > NCS-2 family > purine transporter (AZG)
Populus trichocarpa, MapMan bin assignment (PLAZA 5.0)

Identifier: 24.2.3.3.1
Parent bin: Solute transport > carrier-mediated transport > APC superfamily > NCS-2 family

Genes assigned to this bin (3):
- LOC7463093 (adenine/guanine permease AZG2)
- LOC18104212 (adenine/guanine permease AZG1)
- LOC7488774 (adenine/guanine permease AZG1)
